MapMan bin: Cell cycle organisation > mitosis and meiosis > sister chromatid separation > meiosis II spindle orientation
Species: Secale cereale
Database: MapMan bin assignment (PLAZA 5.0)
Identifier: 13.3.4.6
Parent bin: Cell cycle organisation > mitosis and meiosis > sister chromatid separation
Child terms with annotated genes: Cell cycle organisation > mitosis and meiosis > sister chromatid separation > meiosis II spindle orientation > regulatory protein (JASON) (2)

Cell cycle organisation > mitosis and meiosis > sister chromatid separation > meiosis II spindle orientation > regulatory protein (JASON) (2):
- GWHGASIY031340
- GWHGASIY041322
